Organism: Acetobacter syzygii. Proteins placed by automatic annotation (unreviewed entries).

Sub-pathway: N-formimidoyl-L-glutamate from L-histidine
Step 1 of 3: histidine ammonia-lyase (EC 4.3.1.3). Genes: hutH (B9K05_09260, A0A270BH80)
  L-histidine = trans-urocanate + NH4(+) [RHEA:21232]
Step 2 of 3: urocanate hydratase (EC 4.2.1.49). Genes: hutU (B9K05_09265, A0A270BG22)
  4-imidazolone-5-propanoate = trans-urocanate + H2O [RHEA:13101]
Step 3 of 3: imidazolonepropionase (EC 3.5.2.7). Genes: hutI (B9K05_09280, A0A270BG27)
  4-imidazolone-5-propanoate + H2O = N-formimidoyl-L-glutamate [RHEA:23660]

Pathway: L-histidine degradation into L-glutamate (amino-acid degradation) in Acetobacter syzygii.
